Purine metabolism - Cupriavidus metallidurans
KEGG pathway rme00230
Organism: Cupriavidus metallidurans (Prokaryotes > Bacteria > Betaproteobacteria > Cupriavidus)
Derived from the reference map by orthology, which does not show that the pathway is active here.
Class: Metabolism > Nucleotide metabolism

De novo purine biosynthesis, PRPP + glutamine => IMP (module M00048, complete in this genome):
Step 1: 5-Phospho-alpha-D-ribose 1-diphosphate + L-Glutamine => 5-Phosphoribosylamine. 5-Phosphoribosylamine + Diphosphate + L-Glutamate <=> L-Glutamine + 5-Phospho-alpha-D-ribose 1-diphosphate + H2O (R01072, EC 2.4.2.14). Catalysed by amidophosphoribosyltransferase: purF (Rmet_2460).
Step 2: 5-Phosphoribosylamine => 5'-Phosphoribosylglycinamide. ATP + 5-Phosphoribosylamine + Glycine <=> ADP + Orthophosphate + 5'-Phosphoribosylglycinamide (R04144, EC 6.3.4.13). Catalysed by phosphoribosylamine---glycine ligase: purD (Rmet_0784).
Step 3: 5'-Phosphoribosylglycinamide => 5'-Phosphoribosyl-N-formylglycinamide. 10-Formyltetrahydrofolate + 5'-Phosphoribosylglycinamide <=> Tetrahydrofolate + 5'-Phosphoribosyl-N-formylglycinamide (R04325, EC 2.1.2.2). Catalysed by phosphoribosylglycinamide formyltransferase 1: purN (Rmet_2878). Alternatively: Formate + ATP + 5'-Phosphoribosylglycinamide <=> ADP + Orthophosphate + 5'-Phosphoribosyl-N-formylglycinamide (R06974, EC 6.3.1.21). Catalysed by phosphoribosylglycinamide formyltransferase 2: purT (Rmet_1820).
Step 4: 5'-Phosphoribosyl-N-formylglycinamide => 2-(Formamido)-N1-(5'-phosphoribosyl)acetamidine. ATP + 5'-Phosphoribosyl-N-formylglycinamide + L-Glutamine + H2O <=> ADP + Orthophosphate + 2-(Formamido)-N1-(5'-phosphoribosyl)acetamidine + L-Glutamate (R04463, EC 6.3.5.3). Catalysed by phosphoribosylformylglycinamidine synthase: purL (Rmet_1870).
Step 5: 2-(Formamido)-N1-(5'-phosphoribosyl)acetamidine => Aminoimidazole ribotide. ATP + 2-(Formamido)-N1-(5'-phosphoribosyl)acetamidine <=> ADP + Orthophosphate + Aminoimidazole ribotide (R04208, EC 6.3.3.1). Catalysed by phosphoribosylformylglycinamidine cyclo-ligase: purM (Rmet_2911).
Step 6: Aminoimidazole ribotide => 5-Carboxyamino-1-(5-phospho-D-ribosyl)imidazole. ATP + Aminoimidazole ribotide + HCO3- <=> ADP + Orthophosphate + 5-Carboxyamino-1-(5-phospho-D-ribosyl)imidazole (R07404, EC 6.3.4.18). Catalysed by 5-(carboxyamino)imidazole ribonucleotide synthase: purK (Rmet_0506).
Step 7: 5-Carboxyamino-1-(5-phospho-D-ribosyl)imidazole <=> 1-(5-Phospho-D-ribosyl)-5-amino-4-imidazolecarboxylate (R07405, EC 5.4.99.18). Catalysed by 5-(carboxyamino)imidazole ribonucleotide mutase: purE (Rmet_0505).
Step 8: 1-(5-Phospho-D-ribosyl)-5-amino-4-imidazolecarboxylate <=> 1-(5'-Phosphoribosyl)-5-amino-4-(N-succinocarboxamide)-imidazole. ATP + 1-(5-Phospho-D-ribosyl)-5-amino-4-imidazolecarboxylate + L-Aspartate <=> ADP + Orthophosphate + 1-(5'-Phosphoribosyl)-5-amino-4-(N-succinocarboxamide)-imidazole (R04591, EC 6.3.2.6). Catalysed by phosphoribosylaminoimidazole-succinocarboxamide synthase: purC (Rmet_0504).
Step 9: 1-(5'-Phosphoribosyl)-5-amino-4-(N-succinocarboxamide)-imidazole <=> 1-(5'-Phosphoribosyl)-5-amino-4-imidazolecarboxamide. 1-(5'-Phosphoribosyl)-5-amino-4-(N-succinocarboxamide)-imidazole <=> Fumarate + 1-(5'-Phosphoribosyl)-5-amino-4-imidazolecarboxamide (R04559, EC 4.3.2.2). Catalysed by adenylosuccinate lyase: purB (Rmet_2956).
Step 10: 1-(5'-Phosphoribosyl)-5-amino-4-imidazolecarboxamide => 1-(5'-Phosphoribosyl)-5-formamido-4-imidazolecarboxamide. 10-Formyltetrahydrofolate + 1-(5'-Phosphoribosyl)-5-amino-4-imidazolecarboxamide <=> Tetrahydrofolate + 1-(5'-Phosphoribosyl)-5-formamido-4-imidazolecarboxamide (R04560, EC 2.1.2.3). Catalysed by phosphoribosylaminoimidazolecarboxamide formyltransferase / IMP cyclohydrolase: purH (Rmet_0427).
Step 11: 1-(5'-Phosphoribosyl)-5-formamido-4-imidazolecarboxamide <=> IMP. IMP + H2O <=> 1-(5'-Phosphoribosyl)-5-formamido-4-imidazolecarboxamide (R01127, EC 3.5.4.10). Catalysed by phosphoribosylaminoimidazolecarboxamide formyltransferase / IMP cyclohydrolase: purH.

Adenine ribonucleotide degradation, AMP => Urate (module M00958, complete in this genome):
Step 1: AMP => IMP. Reaction R00181. No gene is listed for this step.
Step 2: IMP => Inosine. IMP + H2O <=> Inosine + Orthophosphate (R01126, EC 3.1.3.5). Catalysed by 5'/3'-nucleotidase: surE (Rmet_2118), surE (Rmet_4019).
Step 3: From the substrate of step 1: AMP => Adenosine. AMP + H2O <=> Adenosine + Orthophosphate (R00183, EC 3.1.3.5). Catalysed by 5'/3'-nucleotidase: surE.
Step 4: Adenosine => Inosine. Adenosine + H2O <=> Inosine + Ammonia (R01560, EC 3.5.4.4). Catalysed by purine-nucleoside/S-methyl-5'-thioadenosine phosphorylase / adenosine deaminase: Rmet_1354.
Step 5: Inosine <=> Hypoxanthine. Inosine + Orthophosphate <=> Hypoxanthine + alpha-D-Ribose 1-phosphate (R01863, EC 2.4.2.1). Catalysed by purine-nucleoside/S-methyl-5'-thioadenosine phosphorylase / adenosine deaminase: Rmet_1354; purine/pyrimidine-nucleoside phosphorylase: Rmet_2901.
Step 6: Hypoxanthine => Xanthine. Hypoxanthine + NAD+ + H2O <=> Xanthine + NADH + H+ (R01768, EC 1.17.1.4). Catalysed by xanthine dehydrogenase small subunit: xdhA (Rmet_0893); xanthine dehydrogenase large subunit: xdhB (Rmet_0892).
Step 7: Xanthine => Urate. Xanthine + NAD+ + H2O <=> Urate + NADH + H+ (R02103, EC 1.17.1.4). Catalysed by xanthine dehydrogenase small subunit: xdhA; xanthine dehydrogenase large subunit: xdhB.

Guanine ribonucleotide biosynthesis, IMP => GDP,GTP (module M00050, complete in this genome):
Step 1: IMP => Xanthosine 5'-phosphate. IMP + NAD+ + H2O <=> Xanthosine 5'-phosphate + NADH + H+ (R01130, EC 1.1.1.205). Catalysed by IMP dehydrogenase: guaB (Rmet_1461).
Step 2: Xanthosine 5'-phosphate => GMP. ATP + Xanthosine 5'-phosphate + Ammonia <=> AMP + Diphosphate + GMP (R01230, EC 6.3.5.2). Catalysed by GMP synthase (glutamine-hydrolysing): guaA (Rmet_1463), Rmet_1579. Alternatively: ATP + Xanthosine 5'-phosphate + L-Glutamine + H2O <=> AMP + Diphosphate + GMP + L-Glutamate (R01231, EC 6.3.5.2). Catalysed by GMP synthase (glutamine-hydrolysing): guaA, Rmet_1579.
Step 3: GMP <=> GDP. ATP + GMP <=> ADP + GDP (R00332, EC 2.7.4.8). Catalysed by guanylate kinase: gmk (Rmet_0856).
Step 4: GDP <=> GTP. ATP + GDP <=> ADP + GTP (R00330, EC 2.7.4.6). Catalysed by nucleoside-diphosphate kinase: ndk (Rmet_2110).

Adenine ribonucleotide biosynthesis, IMP => ADP,ATP (module M00049, complete in this genome):
Step 1: IMP => N6-(1,2-Dicarboxyethyl)-AMP. GTP + IMP + L-Aspartate <=> GDP + Orthophosphate + N6-(1,2-Dicarboxyethyl)-AMP (R01135, EC 6.3.4.4). Catalysed by adenylosuccinate synthase: purA (Rmet_2096).
Step 2: N6-(1,2-Dicarboxyethyl)-AMP => AMP. N6-(1,2-Dicarboxyethyl)-AMP <=> Fumarate + AMP (R01083, EC 4.3.2.2). Catalysed by adenylosuccinate lyase: purB.
Step 3: AMP <=> ADP. ATP + AMP <=> 2 ADP (R00127, EC 2.7.4.3). Catalysed by adenylate kinase: adk (Rmet_0532).
Step 4: ADP <=> ATP. ATP + NDP <=> ADP + Nucleoside triphosphate (R00331, EC 2.7.4.6). Catalysed by nucleoside-diphosphate kinase: ndk.

Deoxyribonucleotide biosynthesis, ADP/GDP/CDP/UDP => dATP/dGTP/dCTP/dUTP (module M00053, complete in this genome):
Step 1: ADP => dADP. dADP + Thioredoxin disulfide + H2O <=> Thioredoxin + ADP (R02017, EC 1.17.4.1). Catalysed by ribonucleoside-diphosphate reductase alpha chain: nrdJ (Rmet_2130), nrdA (Rmet_3088); ribonucleoside-diphosphate reductase beta chain: nrdB (Rmet_3087).
Step 2: dADP <=> dATP. ATP + dADP <=> ADP + dATP (R01137, EC 2.7.4.6). Catalysed by nucleoside-diphosphate kinase: ndk.
Step 3: New starting compound: GDP => dGDP. dGDP + Thioredoxin disulfide + H2O <=> GDP + Thioredoxin (R02019, EC 1.17.4.1). Catalysed by ribonucleoside-diphosphate reductase alpha chain: nrdJ, nrdA; ribonucleoside-diphosphate reductase beta chain: nrdB.
Step 4: dGDP <=> dGTP. ATP + dGDP <=> ADP + dGTP (R01857, EC 2.7.4.6). Catalysed by nucleoside-diphosphate kinase: ndk.
Step 5: New starting compound: CDP => dCDP. dCDP + Thioredoxin disulfide + H2O <=> Thioredoxin + CDP (R02024, EC 1.17.4.1). Catalysed by ribonucleoside-diphosphate reductase alpha chain: nrdJ, nrdA; ribonucleoside-diphosphate reductase beta chain: nrdB.
Step 6: dCDP => dCTP. ATP + dCDP <=> ADP + dCTP (R02326, EC 2.7.4.6). Catalysed by nucleoside-diphosphate kinase: ndk.
Step 7: New starting compound: UDP => dUDP. dUDP + Thioredoxin disulfide + H2O <=> Thioredoxin + UDP (R02018, EC 1.17.4.1). Catalysed by ribonucleoside-diphosphate reductase alpha chain: nrdJ, nrdA; ribonucleoside-diphosphate reductase beta chain: nrdB.
Step 8: dUDP => dUTP. ATP + dUDP <=> ADP + dUTP (R02331, EC 2.7.4.6). Catalysed by nucleoside-diphosphate kinase: ndk.

Guanine ribonucleotide degradation, GMP => Urate (module M00959, complete in this genome):
Step 1: GMP => Guanosine. GMP + H2O <=> Guanosine + Orthophosphate (R01227, EC 3.1.3.5). Catalysed by 5'/3'-nucleotidase: surE.
Step 2: Guanosine <=> Guanine. Guanosine + Orthophosphate <=> Guanine + alpha-D-Ribose 1-phosphate (R02147, EC 2.4.2.1). Catalysed by purine-nucleoside/S-methyl-5'-thioadenosine phosphorylase / adenosine deaminase: Rmet_1354; purine/pyrimidine-nucleoside phosphorylase: Rmet_2901.
Step 3: Guanine => Xanthine. Guanine + H2O <=> Xanthine + Ammonia (R01676, EC 3.5.4.3). Catalysed by guanine deaminase: guaD (Rmet_0889), Rmet_3722.
Step 4: Xanthine => Urate. Reaction R02103 (xdhA, xdhB), as in step 7 of module M00958.

Purine degradation, xanthine => urea (module M00546, partly present):
Step 1: Xanthine => Urate. Reaction R02103 (xdhA, xdhB), as in step 7 of module M00958.
Step 2: Urate => 5-Hydroxyisourate. Reaction R02106 or R09514. No gene is listed for this step.
Step 3: 5-Hydroxyisourate => 5-Hydroxy-2-oxo-4-ureido-2,5-dihydro-1H-imidazole-5-carboxylate. 5-Hydroxyisourate + H2O <=> 5-Hydroxy-2-oxo-4-ureido-2,5-dihydro-1H-imidazole-5-carboxylate (R06601, EC 3.5.2.17). Catalysed by 5-hydroxyisourate hydrolase: Rmet_0885.
Step 4: 5-Hydroxy-2-oxo-4-ureido-2,5-dihydro-1H-imidazole-5-carboxylate => (S)-Allantoin. 5-Hydroxy-2-oxo-4-ureido-2,5-dihydro-1H-imidazole-5-carboxylate <=> (S)-Allantoin + CO2 (R06604, EC 4.1.1.97). Catalysed by 2-oxo-4-hydroxy-4-carboxy-5-ureidoimidazoline decarboxylase: Rmet_0881.
Step 5: (S)-Allantoin <=> Allantoate. (S)-Allantoin + H2O <=> Allantoate (R02425, EC 3.5.2.5). Catalysed by allantoinase: Rmet_0882.
Step 6: Allantoate <=> Urea. Reaction R02422. No gene is listed for this step.

Further reactions:
  D-Ribose 5-phosphate => 5-Phospho-alpha-D-ribose 1-diphosphate. ATP + D-Ribose 5-phosphate <=> AMP + 5-Phospho-alpha-D-ribose 1-diphosphate (R01049, EC 2.7.6.1). Catalysed by ribose-phosphate pyrophosphokinase: prs (Rmet_0289).
  1-(5'-Phosphoribosyl)-5-amino-4-imidazolecarboxamide <=> 5-Amino-4-imidazolecarboxyamide. 1-(5'-Phosphoribosyl)-5-amino-4-imidazolecarboxamide + Diphosphate <=> 5-Amino-4-imidazolecarboxyamide + 5-Phospho-alpha-D-ribose 1-diphosphate (R04378, EC 2.4.2.7). Catalysed by adenine phosphoribosyltransferase: apt (Rmet_0311).
  AMP => Adenine. AMP + H2O <=> Adenine + D-Ribose 5-phosphate (R00182, EC 3.2.2.4). Catalysed by AMP nucleosidase: amn (Rmet_5885).
  Adenine => Hypoxanthine. Adenine + H2O <=> Hypoxanthine + Ammonia (R01244, EC 3.5.4.2). Catalysed by adenine deaminase: add (Rmet_0890).
  Hypoxanthine => IMP. IMP + Diphosphate <=> Hypoxanthine + 5-Phospho-alpha-D-ribose 1-diphosphate (R01132, EC 2.4.2.8). Catalysed by hypoxanthine phosphoribosyltransferase: hpt (Rmet_3095).
  dAMP <=> dADP. ATP + dAMP <=> ADP + dADP (R01547, EC 2.7.4.3). Catalysed by adenylate kinase: adk.
  dAMP <=> Deoxyadenosine. dAMP + H2O <=> Deoxyadenosine + Orthophosphate (R02088, EC 3.1.3.5). Catalysed by 5'/3'-nucleotidase: surE.
  AMP <=> Adenine. AMP + Diphosphate <=> Adenine + 5-Phospho-alpha-D-ribose 1-diphosphate (R00190, EC 2.4.2.7). Catalysed by adenine phosphoribosyltransferase: apt.
  Adenosine <=> AMP. ATP + Adenosine <=> ADP + AMP (R00185, EC 2.7.1.20). Catalysed by adenosine kinase: Rmet_3069.
  Adenosine <=> Adenine. Adenosine + Orthophosphate <=> Adenine + alpha-D-Ribose 1-phosphate (R01561, EC 2.4.2.1). Catalysed by purine-nucleoside/S-methyl-5'-thioadenosine phosphorylase / adenosine deaminase: Rmet_1354; purine/pyrimidine-nucleoside phosphorylase: Rmet_2901.
  Xanthine => Xanthosine 5'-phosphate. Xanthosine 5'-phosphate + Diphosphate <=> Xanthine + 5-Phospho-alpha-D-ribose 1-diphosphate (R02142, EC 2.4.2.8). Catalysed by hypoxanthine phosphoribosyltransferase: hpt.
  Xanthosine 5'-phosphate => Xanthosine. Xanthosine 5'-phosphate + H2O <=> Xanthosine + Orthophosphate (R02719, EC 3.1.3.5). Catalysed by 5'/3'-nucleotidase: surE.
  Xanthosine <=> Xanthine. Xanthosine + Orthophosphate <=> Xanthine + alpha-D-Ribose 1-phosphate (R02297, EC 2.4.2.1). Catalysed by purine/pyrimidine-nucleoside phosphorylase: Rmet_2901.
  (S)-Allantoin <=> (R)(-)-Allantoin (R03925, EC 5.1.99.3). Catalysed by allantoin racemase: Rmet_3885.
  Allantoate => (S)-Ureidoglycine. Allantoate + H2O <=> (S)-Ureidoglycine + Ammonia + CO2 (R02423, EC 3.5.3.9). Catalysed by allantoate deiminase: Rmet_3443.
  Urea => HCO3- + Ammonia. Urea + 2 H2O <=> HCO3- + 2 Ammonia (R13420, EC 3.5.1.5). Catalysed by urease subunit alpha: ureC (Rmet_0961); urease subunit beta: ureB (Rmet_0960); urease subunit gamma: ureA (Rmet_0958).
  P1,P4-Bis(5'-adenosyl)tetraphosphate => ADP. P1,P4-Bis(5'-adenosyl)tetraphosphate + H2O <=> 2 ADP (R00125, EC 3.6.1.41). Catalysed by bis(5'-nucleosyl)-tetraphosphatase (symmetrical): apaH (Rmet_2736).
  3',5'-Cyclic AMP => AMP. 3',5'-Cyclic AMP + H2O <=> AMP (R00191, EC 3.1.4.53). Catalysed by 3',5'-cyclic-AMP phosphodiesterase: Rmet_4844.
  ATP => dATP. ATP + Formate <=> dATP + CO2 + H2O (R11634, EC 1.1.98.6). Catalysed by ribonucleoside-triphosphate reductase (formate): nrdD (Rmet_5139).
  Guanine => GMP. GMP + Diphosphate <=> Guanine + 5-Phospho-alpha-D-ribose 1-diphosphate (R01229, EC 2.4.2.8). Catalysed by hypoxanthine phosphoribosyltransferase: hpt.
  dGTP => dGMP. dGTP + H2O <=> dGMP + Diphosphate (R01855, EC 3.6.1.-). Catalysed by XTP/dITP diphosphohydrolase: yggV (Rmet_0851).
  dGMP <=> Deoxyguanosine. dGMP + H2O <=> Deoxyguanosine + Orthophosphate (R01968, EC 3.1.3.5). Catalysed by 5'/3'-nucleotidase: surE.
  dGMP <=> dGDP. ATP + dGMP <=> ADP + dGDP (R02090, EC 2.7.4.8). Catalysed by guanylate kinase: gmk.
  N6-Succino-2-amino-2'-deoxyadenylate => dZMP. N6-Succino-2-amino-2'-deoxyadenylate <=> dZMP + Fumarate (R12851, EC 4.3.2.2). Catalysed by adenylosuccinate lyase: purB.
  dZMP => dZDP. dZMP + ATP <=> dZDP + ADP (R12852, EC 2.7.4.8). Catalysed by guanylate kinase: gmk.
  dZDP => dZTP. dZDP + ATP <=> dZTP + ADP (R12853, EC 2.7.4.6). Catalysed by nucleoside-diphosphate kinase: ndk.
  dGTP => Deoxyguanosine. dGTP + H2O <=> Deoxyguanosine + Triphosphate (R01856, EC 3.1.5.1). Catalysed by dGTPase: dgt (Rmet_3265).
  GTP => Guanosine 3'-diphosphate 5'-triphosphate. ATP + GTP <=> AMP + Guanosine 3'-diphosphate 5'-triphosphate (R00429, EC 2.7.6.5). Catalysed by GTP pyrophosphokinase: relA (Rmet_1159); GTP diphosphokinase / guanosine-3',5'-bis(diphosphate) 3'-diphosphatase: spoT (Rmet_0858).
  Guanosine 3'-diphosphate 5'-triphosphate <=> Guanosine 3',5'-bis(diphosphate). Guanosine 3'-diphosphate 5'-triphosphate + H2O <=> Guanosine 3',5'-bis(diphosphate) + Orthophosphate (R03409, EC 3.6.1.11, 3.6.1.40). Catalysed by exopolyphosphatase / guanosine-5'-triphosphate,3'-diphosphate pyrophosphatase: ppx (Rmet_2177).
  Guanosine 3',5'-bis(diphosphate) <=> GDP. Guanosine 3',5'-bis(diphosphate) + H2O <=> GDP + Diphosphate (R00336, EC 3.1.7.2). Catalysed by GTP diphosphokinase / guanosine-3',5'-bis(diphosphate) 3'-diphosphatase: spoT.
  GTP => dGTP. GTP + Formate <=> dGTP + CO2 + H2O (R11633, EC 1.1.98.6). Catalysed by ribonucleoside-triphosphate reductase (formate): nrdD.
  IDP <=> ITP. ATP + IDP <=> ADP + ITP (R00722, EC 2.7.4.6). Catalysed by nucleoside-diphosphate kinase: ndk.
  ITP => IMP. ITP + H2O <=> IMP + Diphosphate (R00720, EC 3.6.1.66). Catalysed by XTP/dITP diphosphohydrolase: yggV.
  ADP-ribose => D-Ribose 5-phosphate. ADP-ribose + H2O <=> AMP + D-Ribose 5-phosphate (R01054, EC 3.6.1.13, 3.6.1.-). Catalysed by ADP-ribose diphosphatase: Rmet_0942.
  alpha-D-Ribose 1-phosphate <=> D-Ribose 5-phosphate (R01057, EC 5.4.2.2). Catalysed by phosphomannomutase / phosphoglucomutase: cpsG (Rmet_2716).
  XTP => Xanthosine 5'-phosphate. XTP + H2O <=> Xanthosine 5'-phosphate + Diphosphate (R02720, EC 3.6.1.66). Catalysed by XTP/dITP diphosphohydrolase: yggV.
  dIDP <=> dITP. ATP + dIDP <=> ADP + dITP (R03530, EC 2.7.4.6). Catalysed by nucleoside-diphosphate kinase: ndk.
  dITP => 2'-Deoxyinosine 5'-phosphate. dITP + H2O <=> 2'-Deoxyinosine 5'-phosphate + Diphosphate (R03531, EC 3.6.1.66). Catalysed by XTP/dITP diphosphohydrolase: yggV.
  2',3'-Cyclic AMP => 3'-AMP. 2',3'-Cyclic AMP + H2O <=> 3'-AMP (R03537, EC 3.1.4.16). Catalysed by 2',3'-cyclic-nucleotide 2'-phosphodiesterase / 3'-nucleotidase: cpdB (Rmet_0572).
  3'-AMP => Adenosine. 3'-AMP + H2O <=> Adenosine + Orthophosphate (R01562, EC 3.1.3.6). Catalysed by 2',3'-cyclic-nucleotide 2'-phosphodiesterase / 3'-nucleotidase: cpdB; 5'/3'-nucleotidase: surE.
  2',3'-Cyclic GMP => Guanosine 3'-phosphate. 2',3'-Cyclic GMP + H2O <=> Guanosine 3'-phosphate (R05135, EC 3.1.4.16). Catalysed by 2',3'-cyclic-nucleotide 2'-phosphodiesterase / 3'-nucleotidase: cpdB.
  Guanosine 3'-phosphate => Guanosine. Guanosine 3'-phosphate + H2O <=> Guanosine + Orthophosphate (R02148, EC 3.1.3.6). Catalysed by 2',3'-cyclic-nucleotide 2'-phosphodiesterase / 3'-nucleotidase: cpdB; 5'/3'-nucleotidase: surE.
  Sulfate => Adenylyl sulfate. ATP + Sulfate <=> Diphosphate + Adenylyl sulfate (R00529, EC 2.7.7.4). Catalysed by sulfate adenylyltransferase subunit 1: cysN (Rmet_2812); sulfate adenylyltransferase subunit 2: cysD (Rmet_2813).

Compounds on the reference map, across all species:
ATP; ADP; CO2; Ammonia; AMP; GDP; Glycine; DNA; GTP; RNA; Glyoxylate; 3'-Phosphoadenylyl sulfate; Adenosine 3',5'-bisphosphate; Sulfate; L-Glutamine; ITP; Urea; IDP; D-Ribose 5-phosphate; 5-Phospho-alpha-D-ribose 1-diphosphate; IMP; dATP; GMP; Adenine; Carbamoyl phosphate; dADP; Oxalate; Adenosine; Adenylyl sulfate; Guanine; Hypoxanthine; dGTP; HCO3-; Inosine; ADP-ribose; Deoxyguanosine; dAMP; dGDP; dGMP; Urate; Xanthine; Guanosine; Allantoate; Deoxyadenosine; 3',5'-Cyclic AMP; (S)-Ureidoglycolate; alpha-D-Ribose 1-phosphate; Xanthosine 5'-phosphate; XTP; Oxalureate; 3',5'-Cyclic GMP; Guanosine 3',5'-bis(diphosphate); P1,P4-Bis(5'-adenosyl)tetraphosphate; P1,P4-Bis(5'-guanosyl) tetraphosphate; dIDP; dITP; 3'-AMP; Oxamate; Xanthosine; (S)-Ureidoglycine; (R)(-)-Allantoin; (S)-Allantoin; 2',3'-Cyclic AMP; N-Formiminoglycine; 5-Phosphoribosylamine; Aminoimidazole ribotide; Adenosine tetraphosphate; Inosine 5'-tetraphosphate; N6-(1,2-Dicarboxyethyl)-AMP; 5'-Phosphoribosylglycinamide; 5-Amino-4-imidazolecarboxyamide; 5'-Phosphoribosyl-N-formylglycinamide; P1,P4-Bis(5'-xanthosyl) tetraphosphate; Guanosine 3'-diphosphate 5'-triphosphate; 2-(Formamido)-N1-(5'-phosphoribosyl)acetamidine; 1-(5'-Phosphoribosyl)-5-amino-4-imidazolecarboxamide; 1-(5'-Phosphoribosyl)-5-formamido-4-imidazolecarboxamide; 1-(5-Phospho-D-ribosyl)-5-amino-4-imidazolecarboxylate; 1-(5'-Phosphoribosyl)-5-amino-4-(N-succinocarboxamide)-imidazole; 5-Aminoimidazole; Deoxyinosine; Urate-3-ribonucleoside; 5-Ureido-4-imidazole carboxylate; 5-Amino-4-imidazole carboxylate; Acetyl adenylate; Guanosine 3'-phosphate; 2',3'-Cyclic GMP; Imidazolone; 2'-Deoxyinosine 5'-phosphate; P1,P3-Bis(5'-adenosyl) triphosphate; 5'-Benzoylphosphoadenosine; 5'-Butyrylphosphoinosine; 5-Hydroxyisourate; 5-Hydroxy-2-oxo-4-ureido-2,5-dihydro-1H-imidazole-5-carboxylate; 5-Carboxyamino-1-(5-phospho-D-ribosyl)imidazole; N6-Succino-2-amino-2'-deoxyadenylate; dZMP; dZDP; dZTP; 8-Hydroxyadenine; 2,8-Dihydroxyadenine

Modules complete in this genome:
  De novo purine biosynthesis, PRPP + glutamine => IMP (M00048)
  Adenine ribonucleotide biosynthesis, IMP => ADP,ATP (M00049)
  Guanine ribonucleotide biosynthesis, IMP => GDP,GTP (M00050)
  Deoxyribonucleotide biosynthesis, ADP/GDP/CDP/UDP => dATP/dGTP/dCTP/dUTP (M00053)
  PRPP biosynthesis, ribose-5P => PRPP (M00005)
  Guanine ribonucleotide degradation, GMP => Urate (M00959)
  Adenine ribonucleotide degradation, AMP => Urate (M00958)

Related pathways:
  Pentose phosphate pathway; Arginine biosynthesis; Alanine, aspartate and glutamate metabolism; Glycine, serine and threonine metabolism; Histidine metabolism; Glyoxylate and dicarboxylate metabolism; Thiamine metabolism; Riboflavin metabolism; Folate biosynthesis
